Organism: Moritella viscosa, genome GCA_000953735.1 (Gammaproteobacteria); 8 of 16 orthologous groups of one pathway present.

- RpoA, DNA-directed RNA polymerase, alpha subunit/40 kD subunit (COG0202): MVIS_4277 (CED62154.1, 328 aa)
- RpoB, DNA-directed RNA polymerase, beta subunit/140 kD subunit (COG0085): MVIS_0219 (CED58254.1, 1345 aa)
- RpoC, DNA-directed RNA polymerase, beta' subunit/160 kD subunit (COG0086): MVIS_0220 (CED58255.1, 1427 aa)
- RpoD, DNA-directed RNA polymerase, sigma subunit (sigma70/sigma32) (COG0568): MVIS_0333 (CED58366.1, 610 aa), MVIS_0443 (CED58474.1, 319 aa), MVIS_0817 (CED58845.1, 284 aa), MVIS_0995 (CED59001.1, 284 aa), MVIS_1516 (CED59500.1, 284 aa), MVIS_1804 (CED59776.1, 293 aa), MVIS_4119 (CED61997.1, 287 aa)
- RpoE, DNA-directed RNA polymerase specialized sigma subunit, sigma24 family (COG1595): MVIS_0420 (CED58451.1, 192 aa)
- RpoN, DNA-directed RNA polymerase specialized sigma subunit, sigma54 homolog (COG1508): MVIS_4219 (CED62096.1, 503 aa)
- RpoZ, DNA-directed RNA polymerase, subunit K/omega (COG1758): MVIS_0105 (CED58143.1, 91 aa)
- FliA, DNA-directed RNA polymerase specialized sigma subunit (COG1191): MVIS_0777 (CED58806.1, 238 aa), MVIS_3327 (CED61235.1, 241 aa)
Not found in this genome: RpoE (COG3343), RpoEps (COG5503), RpoF (COG1460), RPB5 (COG2012), RPB7 (COG1095), RPB9 (COG1594), RPB11 (COG1761), RPC10 (COG1996)

Pathway or system: RNA polymerase.
